RNA biosynthesis > transcriptional regulation > transcription factor (ARID)
Carpinus fangiana, MapMan bin assignment (PLAZA 5.0)

Identifier: 15.5.25
Parent bin: RNA biosynthesis > transcriptional regulation

Genes assigned to this bin (4):
- Cfa005401
- Cfa007116
- Cfa012207
- Cfa014145
